Regulation of MITF-M-dependent genes involved in pigmentation

Organism: Gallus gallus
Source: Reactome R-GGA-9824585

Inferred computationally, by protein orthology, from the curated human pathway; names of forms and residue numbers follow that pathway's proteins.

Part of: MITF-M-dependent gene expression

References, PMID: 12819038, 27939378, 9447965, 18281284, 16029416, 19995375, 7969139, 7824265, 31123060, 16303920

Steps (the source gives no order):

1. MLPH/MYRIP bind GGC-RAB27A and MYO5A
p-S1652-MYO5A dimer [cytosol] + SYTL2 [cytosol] + GGC-RAB27A [melanosome membrane] + MLPH,MYRIP [cytosol] => GGC-RAB27A:MLPH,MYRIP:SYTL2:p-S1652-MYO5A dimer [melanosome membrane]
Where:
  p-S1652-MYO5A dimer = complex of 2 p-S1652-MYO5A
  p-S1652-MYO5A: with O-phospho-L-serine at 1652
  GGC-RAB27A: with S-geranylgeranyl-L-cysteine at 219, S-geranylgeranyl-L-cysteine at 221
  MLPH,MYRIP = any of MLPH, MOBP
  GGC-RAB27A:MLPH,MYRIP:SYTL2:p-S1652-MYO5A dimer = complex of p-S1652-MYO5A dimer, SYTL2, GGC-RAB27A, MLPH,MYRIP
References, PMID: 27939378, 23652798, 15117313, 19995375, 11266474, 15543135, 25065759, 18812475, 11964381, 18281284, 11856727, 31123060, 21936787, 12062444, 17182843

2. USF1 is phosphorylated by p-MAPK14
2 ATP + USF1 dimer => pT153 USF1 dimer + 2 ADP
Location: nucleoplasm
Enzyme or catalyst: phospho-MAPK14, protein serine/threonine kinase activity (active unit: phospho-MAPK14) (EC 2.7.11.-)
Where:
  USF1 dimer = complex of 2 USF1
  pT153 USF1 dimer = complex of 2 pT153 USF1
  pT153 USF1: with O-phospho-L-threonine at 153
  phospho-MAPK14: with O-phospho-L-threonine at 180, O4'-phospho-L-tyrosine at 182
References, PMID: 11532965, 15358786, 19389701, 9550420

Genes (7): MAPK14, MLPH, MOBP, MYO5A, RAB27A, SYTL2, USF1